L-cysteine biosynthesis in Sinorhizobium fredii NGR234

Class: Amino-acid biosynthesis. Proteins placed by automatic annotation (unreviewed entries).

Sub-pathway: L-cysteine from L-serine
Step 1 of 2: serine O-acetyltransferase (EC 2.3.1.30). Genes: cysE (NGR_c13220, C3MBP0)
  L-serine + acetyl-CoA = O-acetyl-L-serine + CoA [RHEA:24560]
